N-acetylneuraminate metabolism in Ostreococcus tauri

Class: Amino-sugar metabolism. Proteins placed by automatic annotation (unreviewed entries).

Member: CMP-N-acetylneuraminate monooxygenase (EC 1.14.18.2). Genes: OT_ostta19g00610 (Q00S34)
  CMP-N-acetyl-beta-neuraminate + 2 Fe(II)-[cytochrome b5] + O2 + 2 H(+) = CMP-N-glycoloyl-beta-neuraminate + 2 Fe(III)-[cytochrome b5] + H2O [RHEA:16145]
